# Multi-process regulation > Rop-GTPase regulatory system > small GTPase (ROP)

Organism: Cucumis sativus L.
Source: MapMan bin assignment (PLAZA 5.0)

Genes assigned to this bin (9):
- CsaV3_3G010650
- CsaV3_2G016070
- CsaV3_2G024270
- CsaV3_6G050550
- CsaV3_3G000660
- CsaV3_2G002140
- CsaV3_1G001690
- CsaV3_1G045750
- CsaV3_2G034580

Identifier: 27.4.1
Parent bin: Multi-process regulation > Rop-GTPase regulatory system
